Glycerolipid metabolism - Beijerinckia indica
KEGG pathway bid00561
Organism: Beijerinckia indica (Prokaryotes > Bacteria > Alphaproteobacteria > Beijerinckia)
Genes are placed on KEGG's reference pathway by orthology. The organism may not use every step.
Class: Metabolism > Lipid metabolism

Reactions:
  1-Acyl-sn-glycerol 3-phosphate => Phosphatidate. Phosphatidate + CoA <=> 1-Acyl-sn-glycerol 3-phosphate + Acyl-CoA (R02241, EC 2.3.1.51). Catalysed by 1-acyl-sn-glycerol-3-phosphate acyltransferase: Bind_3562.
  Glycerol => sn-Glycerol 3-phosphate. ATP + Glycerol <=> ADP + sn-Glycerol 3-phosphate (R00847, EC 2.7.1.30). Catalysed by glycerol kinase: Bind_0380.
  Acyl phosphate + sn-Glycerol 3-phosphate => 1-Acyl-sn-glycerol 3-phosphate. Acyl phosphate + sn-Glycerol 3-phosphate <=> 1-Acyl-sn-glycerol 3-phosphate + Orthophosphate (R12241, EC 2.3.1.275). Catalysed by acyl phosphate:glycerol-3-phosphate acyltransferase: Bind_3420.
  1,2-Diacyl-sn-glycerol => 1,2-Diacyl-3-alpha-D-glucosyl-sn-glycerol. UDP-glucose + 1,2-Diacyl-sn-glycerol <=> UDP + 1,2-Diacyl-3-alpha-D-glucosyl-sn-glycerol (R10850, EC 2.4.1.337). Catalysed by 1,2-diacylglycerol 3-alpha-glucosyltransferase/glucuronosyltransferase: Bind_0114.
  D-Glyceraldehyde <=> D-Glycerate. D-Glyceraldehyde + NAD+ + H2O <=> D-Glycerate + NADH + H+ (R01752, EC 1.2.1.3). Catalysed by aldehyde dehydrogenase (NAD+): Bind_0041.
  D-Glycerate => 2-Phospho-D-glycerate. D-Glycerate + ATP <=> 2-Phospho-D-glycerate + ADP (R08572, EC 2.7.1.165). Catalysed by glycerate 2-kinase: Bind_1721, Bind_2209.
  Glycerol <=> D-Glyceraldehyde. Glycerol + NADP+ <=> D-Glyceraldehyde + NADPH + H+ (R01041, EC 1.1.1.2). Catalysed by alcohol dehydrogenase (NADP+): Bind_1770.
  Acyl-[acyl-carrier protein] => Acyl phosphate. Acyl-[acyl-carrier protein] + Orthophosphate <=> Acyl phosphate + Acyl-carrier protein (R12240, EC 2.3.1.274). Catalysed by phosphate acyltransferase: Bind_3380.
